Organism: Citrus clementina
Source: MapMan bin assignment (PLAZA 5.0)

Genes assigned to this bin (4):
Ciclev10023448m.g, LOC18033804, LOC18044488, LOC18055960

MapMan bin: RNA processing > ribonuclease activities > protein-only ribonuclease (RNase P)
Identifier: 16.6.2
Parent bin: RNA processing > ribonuclease activities
